Organism: Eragrostis curvula
Source: MapMan bin assignment (PLAZA 5.0)

Genes assigned to this bin (1):
- EJB05_20163

MapMan bin: Nutrient uptake > nitrogen assimilation > nitrate assimilation > nitrite reductase
Identifier: 25.1.3.2
Parent bin: Nutrient uptake > nitrogen assimilation > nitrate assimilation
